L-kynurenine degradation in Jiangella rhizosphaerae

Class: Amino-acid degradation. Proteins placed by automatic annotation (unreviewed entries).

Sub-pathway: L-alanine and anthranilate from L-kynurenine
Step 1 of 1: kynureninase (EC 3.7.1.3). Genes: kynU (DY240_10025, A0A418KSB0)
  3-hydroxy-L-kynurenine + H2O = 3-hydroxyanthranilate + L-alanine + H(+) [RHEA:25143]
  L-kynurenine + H2O = anthranilate + L-alanine + H(+) [RHEA:16813]
